Galactose metabolism in Thermoanaerobacterium xylanolyticum LX 11
Subsystem of EMBL GEMs Thermoanaerobacterium xylanolyticum LX 11, a genome-scale metabolic model of Thermoanaerobacterium xylanolyticum LX 11. It holds 6 reactions and 5 genes.
The model file names no subsystems; reactions are grouped by the subsystem or pathway that their identifiers have in BiGG, VMH, KEGG or MetaCyc, so a group may be only a fragment of its pathway.

1. 6-phospho-beta-galactosidase
   H2O + Lactose-6-phosphate → D-Glucose + D-Galactose 6-phosphate  (cytosol)
   Genes: WP_013788946.1

2. Galactose-6-phosphate isomerase
   D-Galactose 6-phosphate ⇌ D-Tagatose 6-phosphate  (cytosol)

3. Galactose 1 phosphate uridylyltransferase, EC 2.7.7.64
   Alpha-D-Galactose 1-phosphate + H+ + UTP ⇌ Diphosphate + UDPgalactose  (cytosol)
   Genes: WP_013787369.1 or WP_013788812.1

4. Raffinose galactohydrolase, EC 3.2.1.22
   H2O + Raffinose → D-Galactose + Sucrose  (cytosol)
   Genes: WP_013788774.1

5. Beta-glucuronidase (tryptophanyl)
   H2O + Tryptophanyl-beta-D-glucuronide → D-Glucuronate + H+ + L-Tryptophan  (cytosol)
   Genes: WP_013788775.1

6. Glucuronosyltransferase (tryptophanyl)
   L-Tryptophan + UDP-D-glucuronate ⇌ UDP + Tryptophanyl-beta-D-glucuronide  (cytosol)